L-arginine biosynthesis in Flavobacterium humi

Class: Amino-acid biosynthesis. Proteins placed by automatic annotation (unreviewed entries).

Sub-pathway: N(2)-acetyl-L-ornithine from L-glutamate
Step 2 of 4: acetylglutamate kinase (EC 2.7.2.8). Genes: argB (E4635_09495, A0A4Z0LAC2)
  N-acetyl-L-glutamate + ATP = N-acetyl-L-glutamyl 5-phosphate + ADP [RHEA:14629]
Step 3 of 4: N-acetyl-gamma-glutamyl-phosphate reductase (EC 1.2.1.38). Genes: argC (E4635_09510, A0A4Z0L7H6)
  N-acetyl-L-glutamate 5-semialdehyde + phosphate + NADP(+) = N-acetyl-L-glutamyl 5-phosphate + NADPH + H(+) [RHEA:21588]

Sub-pathway: carbamoyl phosphate from bicarbonate
Step 1 of 1: carbamoyl-phosphate synthase (glutamine-hydrolyzing) (EC 6.3.5.5). Genes: carA (E4635_13175, A0A4Z0L7L7)
  hydrogencarbonate + L-glutamine + 2 ATP + H2O = carbamoyl phosphate + L-glutamate + 2 ADP + phosphate + 2 H(+) [RHEA:18633]
  L-glutamine + H2O = L-glutamate + NH4(+) [RHEA:15889]

Sub-pathway: L-arginine from L-ornithine and carbamoyl phosphate
Step 3 of 3: argininosuccinate lyase (EC 4.3.2.1). Genes: argH (E4635_09485, A0A4Z0LAT5)
  2-(N(omega)-L-arginino)succinate = fumarate + L-arginine [RHEA:24020]

Not placed at a step:
Member: N-succinylornithine carbamoyltransferase (EC 2.1.3.11). Genes: argF' (E4635_09500, A0A4Z0L7L9)
  N(2)-succinyl-L-ornithine + carbamoyl phosphate = N(2)-succinyl-L-citrulline + phosphate + H(+) [RHEA:25884]
Other members. Genes: E4635_09515 (A0A4Z0L8Y8)
